Pathway: Phenylalanine metabolism - Dalotia coriaria (greenhouse rove beetle)
KEGG pathway dcor00360
Organism: Dalotia coriaria (greenhouse rove beetle) (Eukaryotes > Animals > Insects > Coleoptera)
The steps and any description are KEGG's general ones. This genome's genes are matched to them by orthology.
Only part of this genome's gene assignments is listed here.
Class: Metabolism > Amino acid metabolism

Reactions:
- Phenylpyruvate => 2-Hydroxyphenylacetate. Phenylpyruvate + Oxygen <=> 2-Hydroxyphenylacetate + CO2 (R01372, EC 1.13.11.27). Catalysed by 4-hydroxyphenylpyruvate dioxygenase: 135789311, 135795879.
